Pathway: Dioxin degradation - Cupriavidus pinatubonensis JMP134
KEGG pathway reu00621
Organism: Cupriavidus pinatubonensis JMP134 (Prokaryotes > Bacteria > Betaproteobacteria > Cupriavidus)
Genes are placed on KEGG's reference pathway by orthology. The organism may not use every step.
Class: Metabolism > Xenobiotics biodegradation and metabolism

Dioxins and dioxin-like compounds, including PCDDs, PCDFs and PCBs, are persistent organic pollutants (POPs) that are resistant to environmental degradation. However, POPs can be degraded by certain microorganisms with acquisition of a novel set of enzymes, such as biphenyl degradation by Paraburkholderia xenovorans LB400 involving four novel enzymes encoded in operon-like structures. DDT, another POP, and carbazol are also known to be degraded in similar pathways.

## Reactions
  2-Hydroxy-2,4-pentadienoate => 4-Hydroxy-2-oxopentanoate. 2-Hydroxy-2,4-pentadienoate + H2O <=> 4-Hydroxy-2-oxopentanoate (R02601, EC 4.2.1.80). Catalysed by 2-keto-4-pentenoate hydratase: Reut_A0272, Reut_B5220, Reut_B5499; 2-oxopent-4-enoate/cis-2-oxohex-4-enoate hydratase: Reut_A1510, Reut_B5691.
  4-Hydroxy-2-oxopentanoate => Pyruvate + Acetaldehyde. Acetaldehyde + Pyruvate <=> 4-Hydroxy-2-oxopentanoate (R00750, EC 4.1.3.39). Catalysed by 4-hydroxy 2-oxovalerate aldolase: Reut_B5823.
  Acetaldehyde => Acetyl-CoA. Acetaldehyde + CoA + NAD+ <=> Acetyl-CoA + NADH + H+ (R00228, EC 1.2.1.10). Catalysed by acetaldehyde dehydrogenase: Reut_B5824.
  2-Hydroxymuconate <=> gamma-Oxalocrotonate (R03966, EC 5.3.2.6). Catalysed by 4-oxalocrotonate tautomerase: Reut_A0855, Reut_A0858, Reut_A2880, Reut_B5693.
  gamma-Oxalocrotonate => 2-Hydroxy-2,4-pentadienoate. gamma-Oxalocrotonate <=> 2-Hydroxy-2,4-pentadienoate + CO2 (R02602, EC 4.1.1.77). Catalysed by 2-oxo-3-hexenedioate decarboxylase: Reut_B5500, Reut_B5692.

## Compounds on the reference map, across all species
Pyruvate; Acetyl-CoA; Acetaldehyde; Catechol; Anthranilate; Benzoate; 2-Hydroxy-2,4-pentadienoate; Salicylate; 2-Hydroxy-6-oxo-6-phenylhexa-2,4-dienoate; 4-Chlorobenzoate; 2-Hydroxymuconate; Biphenyl-2,3-diol; 4-Chlorophenylacetate; gamma-Oxalocrotonate; 2,2',3-Trihydroxybiphenyl; 4-Hydroxy-2-oxopentanoate; 1,1-Dichloro-2,2-bis(4-chlorophenyl)ethylene; DDT; 4-Chlorobiphenyl; cis-2,3-Dihydro-2,3-dihydroxy-4'-chlorobiphenyl; 2,3-Dihydroxy-4'-chlorobiphenyl; 2-Hydroxy-6-oxo-6-(4'-chlorophenyl)-hexa-2,4-dienoate; Biphenyl; cis-2,3-Dihydro-2,3-dihydroxybiphenyl; 1,1-Dichloro-2-(dihydroxy-4'-chlorophenyl)-2-(4'-chlorophenyl)ethylene; 6-Oxo-2-hydroxy-7-(4'-chlorophenyl)-3,8,8-trichloroocta-2E,4E,7E-trienoate; 2-(4'-Chlorophenyl)-3,3-dichloropropenoate; 2,3,7,8-Tetrachlorodibenzodioxin; Dibenzofuran; 2-Hydroxy-6-oxo-6-(2-hydroxyphenyl)-hexa-2,4-dienoate; Dibenzo-p-dioxin; 2,2',3-Trihydroxydiphenylether; 2-Hydroxy-6-oxo-6-(2-hydroxyphenoxy)-hexa-2,4-dienoate; Carbazole; 2'-Aminobiphenyl-2,3-diol; 2-Hydroxy-6-oxo-(2'-aminophenyl)-hexa-2,4-dienoate; 3,4,3',4'-Tetrachlorobiphenyl; 2-Hydroxy-3-chloropenta-2,4-dienoate; 3,3',4,4',5-Pentachlorobiphenyl; 1,2,3,7,8-Pentachlorodibenzodioxin; 1,2,3,4,7,8-Hexachlorodibenzodioxin; 1,2,3,6,7,8-Hexachlorodibenzodioxin; 1,2,3,7,8,9-Hexachlorodibenzodioxin; 1,2,3,4,6,7,8-Heptachlorodibenzodioxin; 2,3,7,8-Tetrachlorodibenzofuran; 1,2,3,7,8-Pentachlorodibenzofuran; 2,3,4,7,8-Pentachlorodibenzofuran; 1,2,3,4,7,8-Hexachlorodibenzofuran; 1,2,3,7,8,9-Hexachlorodibenzofuran; 1,2,3,6,7,8-Hexachlorodibenzofuran; 2,3,4,6,7,8-Hexachlorodibenzofuran; 1,2,3,4,6,7,8-Heptachlorodibenzofuran; 1,2,3,4,7,8,9-Heptachlorodibenzofuran; 1,2,3,4,6,7,8,9-Octachlorodibenzofuran; 3,4,4',5-Tetrachlorobiphenyl; 3,4,5,3',4',5'-Hexachlorobiphenyl; 2,3,4,3',4'-Pentachlorobiphenyl; 2,3,4,4',5-Pentachlorobiphenyl; 2,3',4,4',5-Pentachlorobiphenyl; 2,3',4,4',5'-Pentachlorobiphenyl; 2,3,3',4,4',5-Hexachlorobiphenyl; 2,3,3',4,4',5'-Hexachlorobiphenyl; 2,3',4,4',5,5'-Hexachlorobiphenyl; 2,3,3',4,4',5,5'-Heptachlorobiphenyl; 1,2,3,4,6,7,8,9-Octachlorodibenzo-p-dioxin; cis-3-[2,2-Dichloro-1-(4-chlorophenyl)vinyl]-6-chlorocyclohexa-3,5-diene-1,2-diol

## Related pathways
  Citrate cycle (TCA cycle); Tyrosine metabolism; Benzoate degradation; Fluorobenzoate degradation; Pyruvate metabolism; Aminobenzoate degradation
